Aromatic Compounds Degradation, B Ketoadipate pathway in Psychrobacter urativorans R10 10B
Subsystem of EMBL GEMs Psychrobacter urativorans R10 10B, a genome-scale metabolic model of Psychrobacter urativorans R10 10B. It holds 10 reactions and 3 genes.
The model file names no subsystems; reactions are grouped by the subsystem or pathway that their identifiers have in BiGG, VMH, KEGG or MetaCyc, so a group may be only a fragment of its pathway.

1. Coniferyl alcohol dehydrogenase (COALCDH)
   NAD+ + Coniferol -> H+ + NADH + Coniferyl aldehyde  (cytosol)

2. Coniferyl aldehyde dehydrogenase (COALDDH), EC 1.2.1.68
   H2O + NAD+ + Coniferyl aldehyde -> 2 H+ + NADH + Ferulate  (cytosol)
   Genes: WP_062533401.1

3. Feruloyl coenzyme A synthetase  AMP forming (FERULCOAS), EC 6.2.1.34
   ATP + CoA + Ferulate -> AMP + Diphosphate + Feruloyl-CoA  (cytosol)
   Genes: WP_084785860.1

4. Enoyl coa hydratasealdolase (FCOAHA), EC 4.1.2.41
   H2O + Feruloyl-CoA -> Acetyl-CoA + Vanillin  (cytosol)

5. VanillinNAD oxidoreductase (VNDH), EC 1.2.1.67
   H2O + NAD+ + Vanillin -> 2 H+ + NADH + Vanillate  (cytosol)

6. Vanillateoxygen oxidoreductase  demethylating (VNTDM), EC 1.14.13.82
   H+ + NADH + O2 + Vanillate -> Formaldehyde + H2O + NAD+ + 3,4-Dihydroxybenzoate  (cytosol)

7. Protocatechuate 3 4 dioxygenase (PCADYOX), EC 1.13.11.3
   O2 + 3,4-Dihydroxybenzoate -> 2 H+ + Cis,cis-Butadiene-1,2,4-tricarboxylate  (cytosol)

8. MUCCY kt (MUCCY_kt), EC 5.5.1.2
   H+ + Cis,cis-Butadiene-1,2,4-tricarboxylate -> 4-Carboxymuconolactone  (cytosol)

9. 4CMLCL kt (4CMLCL_kt), EC 4.1.1.44
   H+ + 4-Carboxymuconolactone -> CO2 + 5-Oxo-4,5-dihydrofuran-2-acetate  (cytosol)

10. 3-oxoadipate enol-lactone hydrolase (OXOAEL), EC 3.1.1.24
   H2O + 5-Oxo-4,5-dihydrofuran-2-acetate -> H+ + 3-Oxoadipate  (cytosol)
   Genes: WP_062535704.1